Sulfur metabolism - Streptococcus periodonticum
KEGG pathway spei00920
Organism: Streptococcus periodonticum (Prokaryotes > Bacteria > Bacilli > Streptococcus)
The steps and any description are KEGG's general ones. This genome's genes are matched to them by orthology.
Class: Metabolism > Energy metabolism

Sulfur is an essential element for life and the metabolism of organic sulfur compounds plays an important role in the global sulfur cycle. Sulfur occurs in various oxidation states ranging from +6 in sulfate to -2 in sulfide (H2S). Sulfate reduction can occur in both an energy consuming assimilatory pathway and an energy producing dissimilatory pathway. The assimilatory pathway, which is found in a wide range of organisms, produces reduced sulfur compounds for the biosynthesis of S-containing amino acids and does not lead to direct excretion of sulfide. In the dissimilatory pathway, which is restricted to obligatory anaerobic bacterial and archaeal lineages, sulfate (or sulfur) is the terminal electron acceptor of the respiratory chain producing large quantities of inorganic sulfide. Both pathways start from the activation of sulfate by reaction with ATP to form adenylyl sulfate (APS). In the assimilatory pathway APS is converted to 3'-phosphoadenylyl sulfate (PAPS) and then reduced to sulfite, and sulfite is further reduced to sulfide by the assimilatory sulfite reductase. In the dissimilatory pathway APS is directly reduced to sulfite, and sulfite is further reduced to sulfide by the dissimilatory sulfite reductase. The capacity for oxidation of sulfur is quite widespread among bacteria and archaea, comprising phototrophs and chemolithoautotrophs. The SOX (sulfur-oxidation) system is a well-known sulfur oxidation pathway and is found in both photosynthetic and non-photosynthetic sulfur-oxidizing bacteria. Green sulfur bacteria and purple sulfur bacteria carry out anoxygenic photosynthesis with reduced sulfur compounds such as sulfide and elemental sulfur, as well as thiosulfate (in some species with the SOX system), as the electron donor for photoautotrophic growth. In some chemolithoautotrophic sulfur oxidizers (such as Thiobacillus denitrificans), it has been suggested that dissimilatory sulfur reduction enzymes operate in the reverse direction, forming a sulfur oxidation pathway from sulfite to APS and then to sulfate.

Cysteine biosynthesis, serine => cysteine (module M00021, complete in this genome):
1. L-Serine => O-Acetyl-L-serine. L-Serine + Acetyl-CoA <=> O-Acetyl-L-serine + CoA (R00586, EC 2.3.1.30). Catalysed by serine O-acetyltransferase: cysE (EHW89_07500).
2. O-Acetyl-L-serine + Hydrogen sulfide => L-Cysteine. O-Acetyl-L-serine + Hydrogen sulfide <=> L-Cysteine + Acetate (R00897, EC 2.5.1.47). Catalysed by cysteine synthase: cysK (EHW89_02055).

Further reactions:
* 3'-Phosphoadenylyl sulfate => Adenylyl sulfate. 3'-Phosphoadenylyl sulfate + H2O <=> Adenylyl sulfate + Orthophosphate (R00508, EC 3.1.3.7). Catalysed by bifunctional oligoribonuclease and PAP phosphatase NrnA: EHW89_06240.
* L-Homoserine => O-Succinyl-L-homoserine. Succinyl-CoA + L-Homoserine <=> CoA + O-Succinyl-L-homoserine (R01777, EC 2.3.1.46). Catalysed by homoserine O-succinyltransferase/O-acetyltransferase: EHW89_03070.

Modules complete in this genome:
* Cysteine biosynthesis, serine => cysteine (M00021)
